EMBL GEMs Roseovarius indicus B108: Tyrosine metabolism
Organism: Roseovarius indicus B108
6 reactions and 4 genes.
The model file names no subsystems; reactions are grouped by the subsystem or pathway that their identifiers have in BiGG, VMH, KEGG or MetaCyc, so a group may be only a fragment of its pathway.

reaction | equation | compartment | EC | gene rule | PMID
4 Hydroxyphenylpyruvateoxygen oxidoreductase | 3-(4-Hydroxyphenyl)pyruvate + O2 => CO2 + Homogentisate | cytosol | 1.13.11.27 | hppD | -
Homogentisateoxygen 1 2 oxidoreductase  decyclizing | O2 + Homogentisate => H+ + 4 Maleylacetoacetate | cytosol | 1.13.11.5 | hmgA | -
Maleylacetoacetate isomerase | 4 Maleylacetoacetate => 4 Fumarylacetoacetate | cytosol | 5.2.1.2 | fzlA | -
Fumarylacetoacetase | H2O + 4 Fumarylacetoacetate => Acetoacetate + Fumarate + H+ | cytosol | 3.7.1.2 | - | -
5 carboxymethyl 2 hydroxymuconate delta isomerase | 5-Carboxymethyl-2-hydroxymuconate => 5-Carboxy-2-oxohept-3-enedioate | cytosol | 5.3.3.10 | - | -
2-hydroxyhepta-2,4-diene-1,7-dioate isomerase | 2-Hydroxyhepta-2-4-dienedioate <=> 2-Oxohept-3-ene-1,7-dioate | cytosol | - | RIdsm_RS06465 | -